# Phytohormone action > salicylic acid > conjugation and degradation

Organism: Manihot esculenta
Source: MapMan bin assignment (MapMan store resource 540)

Phytohormone action > salicylic acid > conjugation and degradation > UDP-dependent glycosyl transferase (3):
- LOC110614446 (UDP-glycosyltransferase 74F2)
- LOC110614541 (UDP-glycosyltransferase 74F2)
- LOC110618815 (UDP-glycosyltransferase 74F2)

Phytohormone action > salicylic acid > conjugation and degradation > salicylic acid 3-hydroxylase (DLO) (1):
LOC110610157

Identifier: 11.8.3
Parent bin: Phytohormone action > salicylic acid
Child terms with annotated genes: Phytohormone action > salicylic acid > conjugation and degradation > UDP-dependent glycosyl transferase (3); Phytohormone action > salicylic acid > conjugation and degradation > salicylic acid 3-hydroxylase (DLO) (1)
